Phytoene biosynthesis in Flexivirga oryzae

Class: Carotenoid biosynthesis. Proteins placed by automatic annotation (unreviewed entries).

Other members. Genes: FHU39_002273 (A0A839N693), FHU39_003712 (A0A839NG95)
